D-alanine biosynthesis in Ureibacillus sinduriensis BLB-1 = JCM 15800

Class: Amino-acid biosynthesis. Proteins placed by automatic annotation (unreviewed entries).

Sub-pathway: D-alanine from L-alanine
Step 1 of 1: alanine racemase (EC 5.1.1.1). Genes: CD33_10195 (A0A0A3HST6), CD33_08515 (A0A0A3IM11)
  L-alanine = D-alanine [RHEA:20249]
